Tetrahydrofolate biosynthesis in Thalassospira alkalitolerans

Class: Cofactor biosynthesis. Proteins placed by automatic annotation (unreviewed entries).

Sub-pathway: 2-amino-4-hydroxy-6-hydroxymethyl-7,8-dihydropteridine diphosphate from 7,8-dihydroneopterin triphosphate
Step 3 of 4: dihydroneopterin aldolase (EC 4.1.2.25). Genes: TALK_06200 (A0A1Y2LE45)
  7,8-dihydroneopterin = 6-hydroxymethyl-7,8-dihydropterin + glycolaldehyde [RHEA:10540]

Sub-pathway: 7,8-dihydrofolate from 2-amino-4-hydroxy-6-hydroxymethyl-7,8-dihydropteridine diphosphate and 4-aminobenzoate
Step 2 of 2: tetrahydrofolate synthase (EC 6.3.2.17); dihydrofolate synthase (EC 6.3.2.12). Genes: TALK_00985 (A0A1Y2LFU7)
  (6S)-5,6,7,8-tetrahydrofolyl-(gamma-L-Glu)(n) + L-glutamate + ATP = (6S)-5,6,7,8-tetrahydrofolyl-(gamma-L-Glu)(n+1) + ADP + phosphate + H(+) [RHEA:10580]
  7,8-dihydropteroate + L-glutamate + ATP = 7,8-dihydrofolate + ADP + phosphate + H(+) [RHEA:23584]
  (6R)-5,10-methylenetetrahydrofolyl-(gamma-L-Glu)(n) + L-glutamate + ATP = (6R)-5,10-methylenetetrahydrofolyl-(gamma-L-Glu)(n+1) + ADP + phosphate + H(+) [RHEA:51912]
  10-formyltetrahydrofolyl-(gamma-L-Glu)(n) + L-glutamate + ATP = 10-formyltetrahydrofolyl-(gamma-L-Glu)(n+1) + ADP + phosphate + H(+) [RHEA:51904]

Sub-pathway: 5,6,7,8-tetrahydrofolate from 7,8-dihydrofolate
Step 1 of 1: dihydrofolate reductase (EC 1.5.1.3). Genes: TALK_12455 (A0A1Y2LA05)
  (6S)-5,6,7,8-tetrahydrofolate + NADP(+) = 7,8-dihydrofolate + NADPH + H(+) [RHEA:15009]

Not placed at a step:
Other members. Genes: TALK_07235 (A0A1Y2LEV8)
